Organism: Arabidopsis thaliana
Source: PlantRegMap

Targets from ChIP-seq or literature (4):
AP2, ERF1, GSTF8, PDF1.2

Regulon: EBP targets
Transcription factor gene: AT3G16770
